Nitrate reduction (assimilation) in Agromyces intestinalis

Class: Nitrogen metabolism. Proteins placed by automatic annotation (unreviewed entries).

Member: assimilatory sulfite reductase (ferredoxin) (EC 1.8.7.1). Genes: nirB (FLP10_15910, A0A5C1YLP0)
  hydrogen sulfide + 6 oxidized [2Fe-2S]-[ferredoxin] + 3 H2O = sulfite + 6 reduced [2Fe-2S]-[ferredoxin] + 7 H(+) [RHEA:23132]
